Organism: Flavobacterium faecale. Proteins placed by automatic annotation (unreviewed entries).

Sub-pathway: D-alanine from L-alanine
Step 1 of 1: alanine racemase (EC 5.1.1.1). Genes: FFWV33_02820 (A0A2S1LA33), FFWV33_12845 (A0A2S1LFM5)
  L-alanine = D-alanine [RHEA:20249]

Pathway: D-alanine biosynthesis (amino-acid biosynthesis) in Flavobacterium faecale.
